One subsystem of AGORA2 Escherichia coli ERR2221113, a genome-scale metabolic model of Escherichia coli ERR2221113, version 2.01: 7 reactions and 9 genes.

1. 8-amino-7-oxononanoate synthase, EC 2.3.1.47
   L-alanine + H+ + Pimeloyl-CoA ⇌ 8-Amino-7-oxononanoate + CO2 + CoA  (cytosol)
   Genes: ERR2221113.contigs.RAST.CDS.1757

2. adenosylmethionine-8-amino-7-oxononanoate transaminase, EC 2.6.1.62
   8-Amino-7-oxononanoate + S-Adenosyl-L-methionine ⇌ S-Adenosyl-4-methylthio-2-oxobutanoate + 7,8-Diaminononanoate  (cytosol)
   Genes: ERR2221113.contigs.RAST.CDS.1755

3. dethiobiotin synthase, EC 6.3.3.3
   ATP + CO2 + 7,8-Diaminononanoate → ADP + Dethiobiotin + 3 H+ + phosphate  (cytosol)
   Genes: ERR2221113.contigs.RAST.CDS.1323 or ERR2221113.contigs.RAST.CDS.1759

4. Biotin synthase, EC 2.8.1.6
   S-Adenosyl-L-methionine + Dethiobiotin + Sulfur → Biotin + 5-Deoxyadenosine + H+ + L-methionine  (cytosol)
   Genes: ERR2221113.contigs.RAST.CDS.1756

5. Biotin sulfoxide reductase, EC 1.-.-.-
   d-biotin d-sulfoxide + H+ + NADH → Biotin + H2O + NAD+  (cytosol)
   Genes: ERR2221113.contigs.RAST.CDS.1038

6. Biotin sulfoxide reductase, EC 1.-.-.-
   d-biotin d-sulfoxide + H+ + NADPH → Biotin + H2O + NADP+  (cytosol)
   Genes: ERR2221113.contigs.RAST.CDS.1038

7. biotin-carboxyl-carrier-protein:carbon-dioxide ligase (ADP-forming)
   Holocarboxylase (biotin covalent bound to Lys residue of apoC) + ATP + Bicarbonate → ADP + Carboxybiotin-carboxyl-carrier protein + H+ + phosphate  (cytosol)
   Genes: ERR2221113.contigs.RAST.CDS.16 and ERR2221113.contigs.RAST.CDS.2005 and unknown gene and ERR2221113.contigs.RAST.CDS.2004

Genes: ERR2221113.contigs.RAST.CDS.1755, ERR2221113.contigs.RAST.CDS.1757, ERR2221113.contigs.RAST.CDS.1038, ERR2221113.contigs.RAST.CDS.16, ERR2221113.contigs.RAST.CDS.2005, ERR2221113.contigs.RAST.CDS.2004, ERR2221113.contigs.RAST.CDS.1756, ERR2221113.contigs.RAST.CDS.1323, ERR2221113.contigs.RAST.CDS.1759

Subsystem: Biotin metabolism